EMBL GEMs Algoriphagus halophilus DSM 15292: Nucleotide Salvage Pathway
Organism: Algoriphagus halophilus DSM 15292
94 reactions and 51 genes.
The model file names no subsystems; reactions are grouped by the subsystem or pathway that their identifiers have in BiGG, VMH, KEGG or MetaCyc, so a group may be only a fragment of its pathway.

1. Adenylate kinase (ADK1), EC 2.7.4.3
   AMP + ATP <=> 2 ADP  (cytosol)
   Genes: WP_074225283.1

2. Adentylate kinase (GTP) (ADK3), EC 2.7.4.4
   AMP + GTP <=> ADP + GDP  (cytosol)
   Genes: WP_074225283.1 or WP_074226845.1

3. ADPribose diphosphatase (ADPRDP), EC 3.6.1.13
   ADPribose + H2O => AMP + 2 H+ + Alpha-D-Ribose 5-phosphate  (cytosol)
   Genes: WP_074223385.1 or WP_074223681.1 or WP_074224456.1 or WP_074226441.1

4. Ap4A synthetase (AP4AS), EC 2.7.7
   2 ATP + H+ => P1,P4-Bis(5'-adenosyl) tetraphosphate + Diphosphate  (cytosol)
   Genes: WP_074223410.1

5. Ap4A hydrolase (AP4AH), EC 3.6.1.41
   P1,P4-Bis(5'-adenosyl) tetraphosphate + H2O => 2 ADP + 2 H+  (cytosol)

6. ATP amine hydrolysis (spontaneous) (ATPHs), EC 3.5.4.18
   ATP + H+ + H2O => ITP + Ammonium  (cytosol)
   Genes: none (spontaneous)

7. Adentylate kinase (ITP) (ADK4)
   AMP + ITP <=> ADP + IDP  (cytosol)
   Genes: WP_074225283.1

8. Nucleoside-triphosphatase (ITP) (NTP10), EC 3.6.1.5
   H2O + ITP => H+ + IDP + Phosphate  (cytosol)
   Genes: WP_074225301.1 or WP_074225807.1

9. Nucleoside triphosphate pyrophosphorylase (itp) (NTPP9), EC 3.6.1.8
   H2O + ITP => H+ + IMP + Diphosphate  (cytosol)
   Genes: WP_074225521.1 or WP_074225591.1

10. 5'-nucleotidase (IMP) (NTD11), EC 3.1.3.5
   H2O + IMP => Inosine + Phosphate  (cytosol)
   Genes: WP_074223652.1

11. Purine-nucleoside phosphorylase (Inosine) (PUNP5), EC 2.4.2.15
   Inosine + Phosphate <=> Hypoxanthine + Alpha-D-Ribose 1-phosphate  (cytosol)
   Genes: WP_074226966.1

12. Hypoxanthine dehydrogenase (HXAND), EC 1.17.1.4
   H2O + Hypoxanthine + NAD+ => H+ + NADH + Xanthine  (cytosol)
   Genes: WP_074223548.1 or WP_074224114.1 or (WP_074223088.1 and WP_074223548.1)

13. Purine-nucleoside phosphorylase (Xanthosine) (PUNP7), EC 2.4.2.1
   Phosphate + Xanthosine <=> Alpha-D-Ribose 1-phosphate + Xanthine  (cytosol)
   Genes: WP_074226966.1

14. Purine-nucleoside phosphorylase (Adenosine) (PUNP1), EC 2.4.2.1
   Adenosine + Phosphate <=> Adenine + Alpha-D-Ribose 1-phosphate  (cytosol)
   Genes: WP_074226966.1

15. Adenine deaminase (ADD), EC 3.5.4.2
   Adenine + H+ + H2O => Hypoxanthine + Ammonium  (cytosol)
   Genes: WP_074224319.1 or WP_074225273.1 or WP_074225331.1

16. Hypoxanthine phosphoribosyltransferase (Hypoxanthine) (HXPRT), EC 2.4.2.8
   Hypoxanthine + 5-Phospho-alpha-D-ribose 1-diphosphate => IMP + Diphosphate  (cytosol)
   Genes: WP_074225284.1

17. Purine-nucleoside phosphorylase (Deoxyinosine) (PUNP6), EC 2.4.2.4
   Deoxyinosine + Phosphate <=> 2-Deoxy-D-ribose 1-phosphate + Hypoxanthine  (cytosol)
   Genes: WP_074226966.1

18. Deoxyuridine phosphorylase (DURIPP), EC 2.4.2.4
   Deoxyuridine + Phosphate <=> 2-Deoxy-D-ribose 1-phosphate + Uracil  (cytosol)
   Genes: WP_074226966.1

19. Purine-nucleoside phosphorylase (Deoxyadenosine) (PUNP2), EC 2.4.2.1
   Deoxyadenosine + Phosphate <=> 2-Deoxy-D-ribose 1-phosphate + Adenine  (cytosol)
   Genes: WP_074226966.1

20. Purine-nucleoside phosphorylase (Deoxyguanosine) (PUNP4), EC 2.4.2.4
   Deoxyguanosine + Phosphate <=> 2-Deoxy-D-ribose 1-phosphate + Guanine  (cytosol)
   Genes: WP_074226966.1

21. Guanine deaminase (GUAD), EC 3.5.4.3
   Guanine + H+ + H2O => Ammonium + Xanthine  (cytosol)
   Genes: WP_074225722.1

22. Xanthine dehydrogenase (XAND), EC 1.17.1.4
   H2O + NAD+ + Xanthine => H+ + NADH + Urate  (cytosol)
   Genes: WP_074223548.1 or WP_074224114.1 or (WP_074223088.1 and WP_074223548.1)

23. Xanthine phosphoribosyltransferase (XPPT), EC 2.4.2.8
   5-Phospho-alpha-D-ribose 1-diphosphate + Xanthine => Diphosphate + Xanthosine 5'-phosphate  (cytosol)

24. 5'-nucleotidase (XMP) (NTD10), EC 3.1.3.5
   H2O + Xanthosine 5'-phosphate => Phosphate + Xanthosine  (cytosol)
   Genes: WP_074223652.1

25. Guanine phosphoribosyltransferase (GUAPRT), EC 2.4.2.8
   Guanine + 5-Phospho-alpha-D-ribose 1-diphosphate => GMP + Diphosphate  (cytosol)
   Genes: WP_074225284.1

26. Guanylate kinase (GMP:ATP) (GK1), EC 2.7.4.8
   ATP + GMP <=> ADP + GDP  (cytosol)
   Genes: WP_074226845.1

27. 5'-nucleotidase (GMP) (NTD9), EC 3.1.3.5
   GMP + H2O => Guanosine + Phosphate  (cytosol)
   Genes: WP_074223652.1

28. Purine-nucleoside phosphorylase (Guanosine) (PUNP3), EC 2.4.2.15
   Guanosine + Phosphate <=> Guanine + Alpha-D-Ribose 1-phosphate  (cytosol)
   Genes: WP_074226966.1

29. Dihydrouracil dehydrogenase (NAD) (DURADx), EC 1.3.1.1
   5,6-dihydrouracil + NAD+ <=> H+ + NADH + Uracil  (cytosol)

30. Uracil phosphoribosyltransferase (UPPRT), EC 2.4.2.9
   5-Phospho-alpha-D-ribose 1-diphosphate + Uracil => Diphosphate + UMP  (cytosol)
   Genes: WP_074225287.1 or WP_074226448.1

31. 5'-nucleotidase (UMP) (NTD2), EC 3.1.3.5
   H2O + UMP => Phosphate + Uridine  (cytosol)
   Genes: WP_074222861.1 or WP_074223652.1

32. Uridine kinase  ATPUridine (URIK1), EC 2.7.1.48
   ATP + Uridine => ADP + H+ + UMP  (cytosol)
   Genes: WP_074225522.1

33. UMP kinase (UMPK), EC 2.7.4.4
   ATP + UMP <=> ADP + UDP  (cytosol)
   Genes: WP_074225272.1 or WP_074226861.1

34. Uridine kinase (GTP:Uridine) (URIK2), EC 2.7.1.48
   GTP + Uridine => GDP + H+ + UMP  (cytosol)
   Genes: WP_074225522.1

35. Cytidylate kinase (CMP) (CYTK1), EC 2.7.4.25
   ATP + CMP <=> ADP + CDP  (cytosol)
   Genes: WP_074225272.1

36. Nucleoside-diphosphate kinase (ATP:CDP) (NDPK3), EC 2.7.4.6
   ATP + CDP <=> ADP + CTP  (cytosol)
   Genes: WP_074226157.1

37. Nucleoside-triphosphatase (CTP) (NTP5), EC 3.6.1.5
   CTP + H2O => CDP + H+ + Phosphate  (cytosol)
   Genes: WP_074225301.1

38. Pyruvate kinase(4) (PYK4), EC 2.7.1.40
   CDP + H+ + Phosphoenolpyruvate => CTP + Pyruvate  (cytosol)
   Genes: WP_074223524.1

39. Nucleoside triphosphate pyrophosphorylase (ctp) (NTPP4), EC 3.6.1.8
   CTP + H2O => CMP + H+ + Diphosphate  (cytosol)
   Genes: WP_074224456.1 or WP_074225591.1

40. Ribonucleoside triphosphate reductase  CTP (RNTR3), EC 1.17.4.2
   CTP + Reduced thioredoxin => DCTP + H2O + Oxidized thioredoxin  (cytosol)
   Genes: WP_084561005.1

41. Nucleoside-diphosphate kinase (ATP:dCDP) (NDPK7), EC 2.7.4.6
   ATP + DCDP <=> ADP + DCTP  (cytosol)
   Genes: WP_074226157.1

42. Nucleoside triphosphate pyrophosphorylase (dctp) (NTPP3), EC 3.6.1.65
   DCTP + H2O => DCMP + H+ + Diphosphate  (cytosol)
   Genes: WP_074224456.1 or WP_074225591.1

43. Cytidylate kinase (dCMP) (CYTK2), EC 2.7.4.25
   ATP + DCMP <=> ADP + DCDP  (cytosol)
   Genes: WP_074225272.1

44. 5'-nucleotidase (dCMP) (NTD3), EC 3.1.3.89
   DCMP + H2O => Deoxycytidine + Phosphate  (cytosol)
   Genes: WP_074223652.1

45. Deoxycytidine deaminase (DCYTD), EC 3.5.4.5
   Deoxycytidine + H+ + H2O => Deoxyuridine + Ammonium  (cytosol)
   Genes: WP_074226754.1

46. Deoxyuridine kinase (ATP:Deoxyuridine) (DURIK1), EC 2.7.1.21
   ATP + Deoxyuridine => ADP + DUMP + H+  (cytosol)
   Genes: WP_074226647.1

47. 5'-nucleotidase (dUMP) (NTD1), EC 3.1.3.89
   DUMP + H2O => Deoxyuridine + Phosphate  (cytosol)
   Genes: WP_074222861.1 or WP_074223652.1

48. Thymidylate synthase (TMDS), EC 2.1.1.45
   DUMP + 5,10-Methylenetetrahydrofolate => 7,8-Dihydrofolate + DTMP  (cytosol)
   Genes: WP_074224730.1 or WP_074224832.1

49. DTMP kinase (DTMPK), EC 2.7.4.9
   ATP + DTMP <=> ADP + DTDP  (cytosol)

50. Nucleoside-diphosphate kinase (ATP:dTDP) (NDPK4), EC 2.7.4.6
   ATP + DTDP <=> ADP + DTTP  (cytosol)
   Genes: WP_074226157.1

51. Nucleoside triphosphate pyrophosphorylase (dttp) (NTPP7), EC 3.6.1.19
   DTTP + H2O => DTMP + H+ + Diphosphate  (cytosol)
   Genes: WP_074225591.1

52. 5'-nucleotidase (dTMP) (NTD5), EC 3.1.3.89
   DTMP + H2O => Phosphate + Thymidine  (cytosol)
   Genes: WP_074222861.1 or WP_074223652.1

53. Thymidine kinase (ATP:thymidine) (TMDK1), EC 2.7.1.21
   ATP + Thymidine => ADP + DTMP + H+  (cytosol)
   Genes: WP_074226647.1

54. Uridylate kinase (dUMP) (URIDK2r), EC 2.7.4.9
   ATP + DUMP <=> ADP + DUDP  (cytosol)
   Genes: WP_074225272.1

55. Nucleoside-diphosphate kinase (ATP:dUDP) (NDPK6), EC 2.7.4.6
   ATP + DUDP <=> ADP + DUTP  (cytosol)
   Genes: WP_074226157.1

56. DUTP diphosphatase (DUTPDP), EC 3.6.1.23
   DUTP + H2O => DUMP + H+ + Diphosphate  (cytosol)
   Genes: WP_074225591.1

57. Ribonucleoside-diphosphate reductase (CDP) (RNDR3), EC 1.17.4.1
   CDP + Reduced thioredoxin => DCDP + H2O + Oxidized thioredoxin  (cytosol)
   Genes: WP_074225218.1 or WP_074225261.1 or (WP_074222818.1 and WP_074222819.1) or (WP_074222818.1 and WP_074222819.1 and WP_084561005.1)

58. Diguanylate cyclase (DGUNC)
   2 GTP => 2 Diphosphate + Cyclic diguanosine monophosphate  (cytosol)
   Genes: WP_074223255.1 or WP_074223509.1 or WP_074223632.1 or WP_074225484.1 or WP_074225645.1 or WP_084560886.1 or WP_084560898.1

59. GTP amine hydrolysis (spontaneous) (GTPHs)
   GTP + H+ + H2O => Ammonium + XTP  (cytosol)
   Genes: none (spontaneous)

60. Nucleoside triphosphate pyrophosphorylase (xtp) (NTPP11), EC 3.6.1.66
   H2O + XTP => H+ + Diphosphate + Xanthosine 5'-phosphate  (cytosol)
   Genes: WP_074225521.1

61. Linear diguanylate phosphodiesterase (LDGUNPD)
   H2O + 5-Phosphoguanylyl(3->5)guanosine => 2 GMP + H+  (cytosol)

62. Nucleoside-diphosphate kinase (ATP:GDP) (NDPK1), EC 2.7.4.6
   ATP + GDP <=> ADP + GTP  (cytosol)
   Genes: WP_074226157.1

63. Nucleoside-diphosphate kinase (ATP:UDP) (NDPK2), EC 2.7.4.6
   ATP + UDP <=> ADP + UTP  (cytosol)
   Genes: WP_074226157.1

64. Nucleoside triphosphate pyrophosphorylase (utp) (NTPP8), EC 3.6.1.8
   H2O + UTP => H+ + Diphosphate + UMP  (cytosol)
   Genes: WP_074225591.1

65. Ribonucleoside triphosphate reductase  UTP (RNTR4), EC 1.17.4.2
   Reduced thioredoxin + UTP => DUTP + H2O + Oxidized thioredoxin  (cytosol)
   Genes: WP_084561005.1

66. Nicotinate-nucleotide adenylyltransferase (NNATr), EC 2.7.7.18
   ATP + H+ + Nicotinate D-ribonucleotide <=> Deamino-NAD+ + Diphosphate  (cytosol)
   Genes: WP_074226846.1

67. 5'-nucleotidase (CMP) (NTD4), EC 3.1.3.91
   CMP + H2O => Cytidine + Phosphate  (cytosol)
   Genes: WP_074223652.1

68. Cytidine deaminase (CYTD), EC 3.5.4.5
   Cytidine + H+ + H2O => Ammonium + Uridine  (cytosol)
   Genes: WP_074226754.1

69. ATP:cytidine 5'-phosphotransferase (CYTDK1), EC 2.7.1.48
   ATP + Cytidine => ADP + CMP + H+  (cytosol)
   Genes: WP_074225522.1

70. Cytidine kinase (GTP) (CYTDK2), EC 2.7.1.48
   Cytidine + GTP => CMP + GDP + H+  (cytosol)
   Genes: WP_074225522.1

71. 5'-nucleotidase (AMP) (NTD7), EC 3.1.3.5
   AMP + H2O => Adenosine + Phosphate  (cytosol)
   Genes: WP_074223652.1

72. Adenosine kinase (ADNK1), EC 2.7.1.74
   Adenosine + ATP => ADP + AMP + H+  (cytosol)
   Genes: WP_074224334.1 or WP_074225283.1 or WP_074226942.1

73. Nucleoside-triphosphatase (GTP) (NTP3), EC 3.6.5.6
   GTP + H2O => GDP + H+ + Phosphate  (cytosol)
   Genes: WP_074225301.1

74. Nucleoside triphosphate pyrophosphorylase (gtp) (NTPP2), EC 3.6.1.8
   GTP + H2O => GMP + H+ + Diphosphate  (cytosol)
   Genes: WP_074223579.1 or WP_074225591.1

75. Nucleoside triphosphate pyrophosphorylase (atp) (NTPP6), EC 3.6.1.8
   ATP + H2O => AMP + H+ + Diphosphate  (cytosol)
   Genes: WP_074225591.1

76. Pyruvate kinase(2) (PYK2), EC 2.7.1.40
   H+ + Phosphoenolpyruvate + UDP => Pyruvate + UTP  (cytosol)
   Genes: WP_074223524.1

77. Pyruvate kinase(3) (PYK3), EC 2.7.1.40
   GDP + H+ + Phosphoenolpyruvate => GTP + Pyruvate  (cytosol)
   Genes: WP_074223524.1

78. Ribonucleoside-diphosphate reductase (ADP) (RNDR1), EC 1.17.4.1
   ADP + Reduced thioredoxin => DADP + H2O + Oxidized thioredoxin  (cytosol)
   Genes: WP_074225218.1 or WP_074225261.1 or (WP_074222818.1 and WP_074222819.1) or (WP_074222818.1 and WP_074222819.1 and WP_084561005.1)

79. Deoxyadenylate kinase (DADK), EC 2.7.4.3
   ATP + DAMP <=> ADP + DADP  (cytosol)
   Genes: WP_074225283.1 or WP_074226532.1

80. Nucleoside-diphosphate kinase (ATP:dADP) (NDPK8), EC 2.7.4.6
   ATP + DADP <=> ADP + DATP  (cytosol)
   Genes: WP_074226157.1

81. DATP amine hydrolysis (spontaneous) (DATPHs)
   DATP + H+ + H2O => DITP + Ammonium  (cytosol)
   Genes: none (spontaneous)

82. Nucleoside triphosphate pyrophosphorylase (ditp) (NTPP10), EC 3.6.1.66
   DITP + H2O => DIMP + H+ + Diphosphate  (cytosol)
   Genes: WP_074225521.1 or WP_074225591.1

83. 5'-nucleotidase (dIMP) (NTD12)
   DIMP + H2O => Deoxyinosine + Phosphate  (cytosol)

84. Nucleoside triphosphate pyrophosphorylase (datp) (NTPP5), EC 3.6.1.19
   DATP + H2O => DAMP + H+ + Diphosphate  (cytosol)
   Genes: WP_074225591.1

85. 5'-nucleotidase (dAMP) (NTD6), EC 3.1.3.89
   DAMP + H2O => Deoxyadenosine + Phosphate  (cytosol)
   Genes: WP_074223652.1

86. Ribonucleoside-diphosphate reductase (GDP) (RNDR2), EC 1.17.4.1
   GDP + Reduced thioredoxin => DGDP + H2O + Oxidized thioredoxin  (cytosol)
   Genes: WP_074225218.1 or WP_074225261.1 or (WP_074222818.1 and WP_074222819.1) or (WP_074222818.1 and WP_074222819.1 and WP_084561005.1)

87. Deoxyguanylate kinase (dGMP:ATP) (DGK1), EC 2.7.4.8
   ATP + DGMP <=> ADP + DGDP  (cytosol)
   Genes: WP_074226845.1

88. Nucleoside-diphosphate kinase (ATP:dGDP) (NDPK5), EC 2.7.4.6
   ATP + DGDP <=> ADP + DGTP  (cytosol)
   Genes: WP_074226157.1

89. Nucleoside triphosphate pyrophosphorylase (dgtp) (NTPP1), EC 3.6.1.19
   DGTP + H2O => DGMP + H+ + Diphosphate  (cytosol)
   Genes: WP_074223579.1 or WP_074225591.1

90. 5'-nucleotidase (dGMP) (NTD8), EC 3.1.3.89
   DGMP + H2O => Deoxyguanosine + Phosphate  (cytosol)
   Genes: WP_074223652.1

91. Nucleoside triphosphate tripolyhydrolase (NTPTP1), EC 3.1.5.1
   DGTP + H2O => Deoxyguanosine + Inorganic triphosphate  (cytosol)
   Genes: WP_084561043.1

92. Ribonucleoside-diphosphate reductase (UDP) (RNDR4), EC 1.17.4.1
   Reduced thioredoxin + UDP => DUDP + H2O + Oxidized thioredoxin  (cytosol)
   Genes: WP_074225218.1 or WP_074225261.1 or (WP_074222818.1 and WP_074222819.1) or (WP_074222818.1 and WP_074222819.1 and WP_084561005.1)

93. Ribonucleoside triphosphate reductase  ATP (RNTR1), EC 1.17.4.2
   ATP + Reduced thioredoxin => DATP + H2O + Oxidized thioredoxin  (cytosol)
   Genes: WP_084561005.1

94. Ribonucleoside triphosphate reductase  GTP (RNTR2), EC 1.17.4.2
   GTP + Reduced thioredoxin => DGTP + H2O + Oxidized thioredoxin  (cytosol)
   Genes: WP_084561005.1

Genes: WP_074224319.1, WP_074225273.1, WP_074225331.1, WP_074225283.1, WP_074226845.1, WP_074224334.1, WP_074226942.1, WP_074223385.1, WP_074223681.1, WP_074224456.1, WP_074226441.1, WP_074223410.1, WP_074226754.1, WP_074225522.1, WP_074225272.1, WP_074226532.1, WP_074223255.1, WP_074223509.1, WP_074223632.1, WP_074225484.1, WP_074225645.1, WP_084560886.1, WP_084560898.1, WP_074226647.1, WP_074226966.1, WP_074225591.1, WP_074225722.1, WP_074225284.1, WP_074223548.1, WP_074224114.1, WP_074223088.1, WP_074226157.1, WP_074226846.1, WP_074222861.1, WP_074223652.1, WP_074225301.1, WP_074225807.1, WP_074223579.1, WP_074225521.1, WP_084561043.1, WP_074223524.1, WP_074225218.1, WP_074225261.1, WP_074222818.1, WP_074222819.1, WP_084561005.1, WP_074224730.1, WP_074224832.1, WP_074226861.1, WP_074225287.1, WP_074226448.1